Vesicle trafficking > post-Golgi trafficking > vesicle tethering > RAB5-RAB7-dependent pathway
Aquilegia oxysepala, MapMan bin assignment (PLAZA 5.0)

Identifier: 22.3.4.5
Parent bin: Vesicle trafficking > post-Golgi trafficking > vesicle tethering
Child terms with annotated genes: Vesicle trafficking > post-Golgi trafficking > vesicle tethering > RAB5-RAB7-dependent pathway > small GTPase (RAB5) (3); Vesicle trafficking > post-Golgi trafficking > vesicle tethering > RAB5-RAB7-dependent pathway > RAB5 nucleotide exchange factor (VPS9) (1); Vesicle trafficking > post-Golgi trafficking > vesicle tethering > RAB5-RAB7-dependent pathway > RAB5 canonical effector (EREX) (2); Vesicle trafficking > post-Golgi trafficking > vesicle tethering > RAB5-RAB7-dependent pathway > RAB5 plant-specific effector (PUF2) (2); Vesicle trafficking > post-Golgi trafficking > vesicle tethering > RAB5-RAB7-dependent pathway > MON1-CCZ1 RAB7 nucleotide exchange factor complex (2)

Vesicle trafficking > post-Golgi trafficking > vesicle tethering > RAB5-RAB7-dependent pathway > small GTPase (RAB5) (3):
Aqoxy3G04172, Aqoxy7G01691, Aqoxy2G01778

Vesicle trafficking > post-Golgi trafficking > vesicle tethering > RAB5-RAB7-dependent pathway > RAB5 nucleotide exchange factor (VPS9) (1):
Aqoxy5G02472

Vesicle trafficking > post-Golgi trafficking > vesicle tethering > RAB5-RAB7-dependent pathway > RAB5 canonical effector (EREX) (2):
Aqoxy7G03638, Aqoxy7G01657

Vesicle trafficking > post-Golgi trafficking > vesicle tethering > RAB5-RAB7-dependent pathway > RAB5 plant-specific effector (PUF2) (2):
Aqoxy3G01279, Aqoxy5G03693

Vesicle trafficking > post-Golgi trafficking > vesicle tethering > RAB5-RAB7-dependent pathway > MON1-CCZ1 RAB7 nucleotide exchange factor complex (2):
Aqoxy2G00265, Aqoxy4G03025
